One subsystem of EMBL GEMs Paracoccus sphaerophysae HAMBI 3106, a genome-scale metabolic model of Paracoccus sphaerophysae HAMBI 3106: 111 reactions and 13 genes.
The model file names no subsystems; reactions are grouped by the subsystem or pathway that their identifiers have in BiGG, VMH, KEGG or MetaCyc, so a group may be only a fragment of its pathway.

1. Acyl-(acyl carrier protein):phosphate acyltransferase (C12:0)
   Dodecanoyl-ACP (n-C12:0ACP) + H+ + Phosphate -> Acyl carrier protein + Dodecanoly-phosphate (n-C12:0)  (cytosol)
   Genes: WP_052041905.1 or (WP_036719746.1 and WP_052041905.1)

2. Acyl-phosphate:glycerol-3-phosphate acyltransferase (C12:0)
   Dodecanoly-phosphate (n-C12:0) + Glycerol 3-phosphate -> 1-dodecanoyl-sn-glycerol 3-phosphate + H+ + Phosphate  (cytosol)
   Genes: WP_036721438.1

3. 1-tetradecanoyl-sn-glycerol 3-phosphate O-acyltransferase (n-C12:0), EC 2.3.1.51
   1-dodecanoyl-sn-glycerol 3-phosphate + Dodecanoyl-ACP (n-C12:0ACP) -> Acyl carrier protein + 1,2-didodecanoyl-sn-glycerol 3-phosphate  (cytosol)
   Genes: WP_084115830.1

4. CDP-diacylglycerol synthetase (n-C12:0), EC 2.7.7.41
   CTP + H+ + 1,2-didodecanoyl-sn-glycerol 3-phosphate -> CDP-1,2-didodecanoylglycerol + Diphosphate  (cytosol)
   Genes: WP_052041910.1

5. Phosphatidylglycerol synthase (n-C12:0), EC 2.7.8.5
   CDP-1,2-didodecanoylglycerol + Glycerol 3-phosphate -> CMP + H+ + Phosphatidylglycerophosphate (didodecanoyl, n-C12:0)  (cytosol)
   Genes: WP_036719080.1

6. Phosphatidylglycerol phosphate phosphatase (n-C14:0), EC 3.1.3.27
   H2O + Phosphatidylglycerophosphate (didodecanoyl, n-C12:0) -> Phosphatidylglycerol (didodecanoyl, n-C12:0) + Phosphate  (cytosol)
   Genes: WP_036715992.1

7. Phosphatidylserine syntase (n-C12:0), EC 2.7.8.8
   CDP-1,2-didodecanoylglycerol + L-Serine -> CMP + H+ + Phosphatidylserine (didodecanoyl, n-C12:0)  (cytosol)

8. Phosphatidylserine decarboxylase (n-C12:0), EC 4.1.1.65
   H+ + Phosphatidylserine (didodecanoyl, n-C12:0) -> CO2 + Phosphatidylethanolamine (didodecanoyl, n-C12:0)  (cytosol)

9. Acyl-(acyl carrier protein):phosphate acyltransferase (C14:0)
   H+ + Myristoyl-ACP (n-C14:0ACP) + Phosphate -> Acyl carrier protein + Tetradecanoyl-phosphate (n-C14:0)  (cytosol)
   Genes: WP_052041905.1 or (WP_036719746.1 and WP_052041905.1)

10. Acyl-phosphate:glycerol-3-phosphate acyltransferase (C14:0)
   Glycerol 3-phosphate + Tetradecanoyl-phosphate (n-C14:0) -> 1-tetradecanoyl-sn-glycerol 3-phosphate + H+ + Phosphate  (cytosol)
   Genes: WP_036721438.1

11. 1-tetradecanoyl-sn-glycerol 3-phosphate O-acyltransferase (n-C14:0), EC 2.3.1.51
   1-tetradecanoyl-sn-glycerol 3-phosphate + Myristoyl-ACP (n-C14:0ACP) -> Acyl carrier protein + 1,2-ditetradecanoyl-sn-glycerol 3-phosphate  (cytosol)
   Genes: WP_084115830.1

12. CDP-diacylglycerol synthetase (n-C14:0), EC 2.7.7.41
   CTP + H+ + 1,2-ditetradecanoyl-sn-glycerol 3-phosphate -> CDP-1,2-ditetradecanoylglycerol + Diphosphate  (cytosol)

13. Phosphatidylglycerol synthase (n-C14:0)
   CDP-1,2-ditetradecanoylglycerol + Glycerol 3-phosphate -> CMP + H+ + Phosphatidylglycerophosphate (ditetradecanoyl, n-C14:0)  (cytosol)
   Genes: WP_036719080.1

14. Phosphatidylglycerol phosphate phosphatase (n-C14:0)
   H2O + Phosphatidylglycerophosphate (ditetradecanoyl, n-C14:0) -> Phosphatidylglycerol (ditetradecanoyl, n-C14:0) + Phosphate  (cytosol)
   Genes: WP_036715992.1

15. Acyl-(acyl carrier protein):phosphate acyltransferase (C14:1)
   H+ + Phosphate + Cis-tetradec-7-enoyl-[acyl-carrier protein] (n-C14:1) -> Acyl carrier protein + Tetradecanoyl-phosphate (n-C14:1)  (cytosol)
   Genes: WP_052041905.1 or (WP_036719746.1 and WP_052041905.1)

16. Acyl-phosphate:glycerol-3-phosphate acyltransferase (C14:1)
   Glycerol 3-phosphate + Tetradecanoyl-phosphate (n-C14:1) -> 1-tetradec-7-enoyl-sn-glycerol 3-phosphate + H+ + Phosphate  (cytosol)
   Genes: WP_036721438.1

17. 1-tetradec-7-enoyl-sn-glycerol 3-phosphate O-acyltransferase (n-C14:1), EC 2.3.1.51
   1-tetradec-7-enoyl-sn-glycerol 3-phosphate + Cis-tetradec-7-enoyl-[acyl-carrier protein] (n-C14:1) -> Acyl carrier protein + 1,2-ditetradec-7-enoyl-sn-glycerol 3-phosphate  (cytosol)
   Genes: WP_084115830.1

18. CDP-diacylglycerol synthetase (n-C14:1), EC 2.7.7.41
   CTP + H+ + 1,2-ditetradec-7-enoyl-sn-glycerol 3-phosphate -> CDP-1,2-ditetradec-7-enoylglycerol + Diphosphate  (cytosol)

19. Phosphatidylglycerol synthase (n-C14:1)
   CDP-1,2-ditetradec-7-enoylglycerol + Glycerol 3-phosphate -> CMP + H+ + Phosphatidylglycerophosphate (ditetradec-7-enoyl, n-C14:1)  (cytosol)
   Genes: WP_036719080.1

20. Phosphatidylglycerol phosphate phosphatase (n-C14:1)
   H2O + Phosphatidylglycerophosphate (ditetradec-7-enoyl, n-C14:1) -> Phosphatidylglycerol (ditetradec-7-enoyl, n-C14:1) + Phosphate  (cytosol)
   Genes: WP_036715992.1

21. Phosphatidylserine syntase (n-C14:1)
   CDP-1,2-ditetradec-7-enoylglycerol + L-Serine -> CMP + H+ + Phosphatidylserine (ditetradec-7-enoyl, n-C14:1)  (cytosol)

22. Phosphatidylserine decarboxylase (n-C14:1)
   H+ + Phosphatidylserine (ditetradec-7-enoyl, n-C14:1) -> CO2 + Phosphatidylethanolamine (ditetradec-7-enoyl, n-C14:1)  (cytosol)

23. Acyl-(acyl carrier protein):phosphate acyltransferase (C16:0)
   H+ + Palmitoyl-ACP (n-C16:0ACP) + Phosphate -> Acyl carrier protein + Hexadecanoyl-phosphate (n-C16:0)  (cytosol)
   Genes: WP_052041905.1 or (WP_036719746.1 and WP_052041905.1)

24. Acyl-phosphate:glycerol-3-phosphate acyltransferase (C16:0)
   Glycerol 3-phosphate + Hexadecanoyl-phosphate (n-C16:0) -> 1-hexadecanoyl-sn-glycerol 3-phosphate + H+ + Phosphate  (cytosol)
   Genes: WP_036721438.1

25. 1-hexadecanoyl-sn-glycerol 3-phosphate O-acyltransferase (n-C16:0), EC 2.3.1.51
   1-hexadecanoyl-sn-glycerol 3-phosphate + Palmitoyl-ACP (n-C16:0ACP) -> Acyl carrier protein + 1,2-dihexadecanoyl-sn-glycerol 3-phosphate  (cytosol)
   Genes: WP_084115830.1

26. CDP-diacylglycerol synthetase (n-C16:0), EC 2.7.7.41
   CTP + H+ + 1,2-dihexadecanoyl-sn-glycerol 3-phosphate -> CDP-1,2-dihexadecanoylglycerol + Diphosphate  (cytosol)
   Genes: WP_052041910.1

27. Phosphatidylglycerol synthase (n-C16:0), EC 2.7.8.5
   CDP-1,2-dihexadecanoylglycerol + Glycerol 3-phosphate -> CMP + H+ + Phosphatidylglycerophosphate (dihexadecanoyl, n-C16:0)  (cytosol)
   Genes: WP_036719080.1

28. Phosphatidylglycerol phosphate phosphatase (n-C16:0), EC 3.1.3.27
   H2O + Phosphatidylglycerophosphate (dihexadecanoyl, n-C16:0) -> Phosphatidylglycerol (dihexadecanoyl, n-C16:0) + Phosphate  (cytosol)
   Genes: WP_036715992.1

29. Phosphatidylserine syntase (n-C16:0), EC 2.7.8.8
   CDP-1,2-dihexadecanoylglycerol + L-Serine -> CMP + H+ + Phosphatidylserine (dihexadecanoyl, n-C16:0)  (cytosol)

30. Phosphatidylserine decarboxylase (n-C16:0), EC 4.1.1.65
   H+ + Phosphatidylserine (dihexadecanoyl, n-C16:0) -> CO2 + Phosphatidylethanolamine (dihexadecanoyl, n-C16:0)  (cytosol)

31. Acyl-(acyl carrier protein):phosphate acyltransferase (C16:1)
   H+ + Cis-hexadec-9-enoyl-[acyl-carrier protein] (n-C16:1) + Phosphate -> Acyl carrier protein + Hexadecanoyl-phosphate (n-C16:1)  (cytosol)
   Genes: WP_052041905.1 or (WP_036719746.1 and WP_052041905.1)

32. Acyl-phosphate:glycerol-3-phosphate acyltransferase (C16:1)
   Glycerol 3-phosphate + Hexadecanoyl-phosphate (n-C16:1) -> 1-hexadec-9-enoyl-sn-glycerol 3-phosphate + H+ + Phosphate  (cytosol)
   Genes: WP_036721438.1

33. 1-hexadec-7-enoyl-sn-glycerol 3-phosphate O-acyltransferase (n-C16:1), EC 2.3.1.51
   1-hexadec-9-enoyl-sn-glycerol 3-phosphate + Cis-hexadec-9-enoyl-[acyl-carrier protein] (n-C16:1) -> Acyl carrier protein + 1,2-dihexadec-9-enoyl-sn-glycerol 3-phosphate  (cytosol)
   Genes: WP_084115830.1

34. CDP-diacylglycerol synthetase (n-C16:1), EC 2.7.7.41
   CTP + H+ + 1,2-dihexadec-9-enoyl-sn-glycerol 3-phosphate -> CDP-1,2-dihexadec-9-enoylglycerol + Diphosphate  (cytosol)
   Genes: WP_052041910.1

35. Phosphatidylglycerol synthase (n-C16:1), EC 2.7.8.5
   CDP-1,2-dihexadec-9-enoylglycerol + Glycerol 3-phosphate -> CMP + H+ + Phosphatidylglycerophosphate (dihexadec-9-enoyl, n-C16:1)  (cytosol)
   Genes: WP_036719080.1

36. Phosphatidylglycerol phosphate phosphatase (n-C16:1), EC 3.1.3.27
   H2O + Phosphatidylglycerophosphate (dihexadec-9-enoyl, n-C16:1) -> Phosphatidylglycerol (dihexadec-9-enoyl, n-C16:1) + Phosphate  (cytosol)
   Genes: WP_036715992.1

37. Acyl-(acyl carrier protein):phosphate acyltransferase (C18:0)
   H+ + Octadecanoyl-ACP (n-C18:0ACP) + Phosphate -> Acyl carrier protein + Octadecanoyl-phosphate (n-C18:0)  (cytosol)
   Genes: WP_052041905.1 or (WP_036719746.1 and WP_052041905.1)

38. Acyl-phosphate:glycerol-3-phosphate acyltransferase (C18:0)
   Glycerol 3-phosphate + Octadecanoyl-phosphate (n-C18:0) -> 1-octadecanoyl-sn-glycerol 3-phosphate + H+ + Phosphate  (cytosol)
   Genes: WP_036721438.1

39. 1-octadecanoyl-sn-glycerol 3-phosphate O-acyltransferase (n-C18:0), EC 2.3.1.51
   1-octadecanoyl-sn-glycerol 3-phosphate + Octadecanoyl-ACP (n-C18:0ACP) -> Acyl carrier protein + 1,2-dioctadecanoyl-sn-glycerol 3-phosphate  (cytosol)
   Genes: WP_084115830.1

40. CDP-diacylglycerol synthetase (n-C18:0), EC 2.7.7.41
   CTP + H+ + 1,2-dioctadecanoyl-sn-glycerol 3-phosphate -> CDP-1,2-dioctadecanoylglycerol + Diphosphate  (cytosol)
   Genes: WP_052041910.1

41. Phosphatidylglycerol synthase (n-C18:0), EC 2.7.8.5
   CDP-1,2-dioctadecanoylglycerol + Glycerol 3-phosphate -> CMP + H+ + Phosphatidylglycerophosphate (dioctadecanoyl, n-C18:0)  (cytosol)
   Genes: WP_036719080.1

42. Phosphatidylglycerol phosphate phosphatase (n-C18:0), EC 3.1.3.27
   H2O + Phosphatidylglycerophosphate (dioctadecanoyl, n-C18:0) -> Phosphatidylglycerol (dioctadecanoyl, n-C18:0) + Phosphate  (cytosol)
   Genes: WP_036715992.1

43. Phosphatidylserine syntase (n-C18:0), EC 2.7.8.8
   CDP-1,2-dioctadecanoylglycerol + L-Serine -> CMP + H+ + Phosphatidylserine (dioctadecanoyl, n-C18:0)  (cytosol)

44. Phosphatidylserine decarboxylase (n-C18:0), EC 4.1.1.65
   H+ + Phosphatidylserine (dioctadecanoyl, n-C18:0) -> CO2 + Phosphatidylethanolamine (dioctadecanoyl, n-C18:0)  (cytosol)

45. Acyl-(acyl carrier protein):phosphate acyltransferase (C18:1)
   H+ + Cis-octadec-11-enoyl-[acyl-carrier protein] (n-C18:1) + Phosphate -> Acyl carrier protein + Octadecanoyl-phosphate (n-C18:1)  (cytosol)
   Genes: WP_052041905.1 or (WP_036719746.1 and WP_052041905.1)

46. Acyl-phosphate:glycerol-3-phosphate acyltransferase (C18:1)
   Glycerol 3-phosphate + Octadecanoyl-phosphate (n-C18:1) -> 1-octadec-11-enoyl-sn-glycerol 3-phosphate + H+ + Phosphate  (cytosol)
   Genes: WP_036721438.1

47. 1-octadec-7-enoyl-sn-glycerol 3-phosphate O-acyltransferase (n-C18:1), EC 2.3.1.51
   1-octadec-11-enoyl-sn-glycerol 3-phosphate + Cis-octadec-11-enoyl-[acyl-carrier protein] (n-C18:1) -> Acyl carrier protein + 1,2-dioctadec-11-enoyl-sn-glycerol 3-phosphate  (cytosol)
   Genes: WP_084115830.1

48. CDP-diacylglycerol synthetase (n-C18:1), EC 2.7.7.41
   CTP + H+ + 1,2-dioctadec-11-enoyl-sn-glycerol 3-phosphate -> CDP-1,2-dioctadec-11-enoylglycerol + Diphosphate  (cytosol)
   Genes: WP_052041910.1

49. Phosphatidylglycerol synthase (n-C18:1), EC 2.7.8.5
   CDP-1,2-dioctadec-11-enoylglycerol + Glycerol 3-phosphate -> CMP + H+ + Phosphatidylglycerophosphate (dioctadec-11-enoyl, n-C18:1)  (cytosol)
   Genes: WP_036719080.1

50. Phosphatidylglycerol phosphate phosphatase (n-C18:1), EC 3.1.3.27
   H2O + Phosphatidylglycerophosphate (dioctadec-11-enoyl, n-C18:1) -> Phosphatidylglycerol (dioctadec-11-enoyl, n-C18:1) + Phosphate  (cytosol)
   Genes: WP_036715992.1

51. Diacylglycerol kinase (n-C16:0), EC 2.7.1.107
   1,2-Diacyl-sn-glycerol (dihexadecanoyl, n-C16:0) + ATP -> ADP + H+ + 1,2-dihexadecanoyl-sn-glycerol 3-phosphate  (cytosol)

52. Diacylglycerol kinase (n-C18:0)
   1,2-Diacyl-sn-glycerol (dioctadecanoyl, n-C18:0) + ATP -> ADP + H+ + 1,2-dioctadecanoyl-sn-glycerol 3-phosphate  (cytosol)

53. Diacylglycerol kinase (n-C18:1)
   1,2-Diacyl-sn-glycerol (dioctadec-11-enoyl, n-C18:1) + ATP -> ADP + H+ + 1,2-dioctadec-11-enoyl-sn-glycerol 3-phosphate  (cytosol)

54. Glycerophosphodiester phosphodiesterase (Glycerophosphocholine), EC 3.1.4.46
   Sn-Glycero-3-phosphocholine + H2O -> Choline + Glycerol 3-phosphate + H+  (cytosol)
   Genes: WP_036716639.1

55. Glycerol-3-phosphate dehydrogenase (NAD), EC 1.1.1.94
   Glycerol 3-phosphate + NAD+ <-> Dihydroxyacetone phosphate + H+ + NADH  (cytosol)
   Genes: WP_036717498.1 or WP_036720979.1

56. Glycerophosphodiester phosphodiesterase (Glycerophosphoglycerol), EC 3.1.4.46
   Glycerophosphoglycerol + H2O -> Glycerol + Glycerol 3-phosphate + H+  (cytosol)

57. Lysophospholipase L2 (2-acylglycerophosphotidate, n-C14:0), EC 3.1.1.5
   2-tetradecanoyl-sn-glycerol 3-phosphate + H2O -> Glycerol 3-phosphate + 2 H+ + Tetradecanoate (n-C14:0)  (cytosol)
   Genes: WP_052041804.1

58. 2-acyl-glycerophospho-ethanolamine acyltransferase (n-C14:0)
   2-Acyl-sn-glycero-3-phosphoethanolamine (n-C14:0) + ATP + Tetradecanoate (n-C14:0) -> AMP + Phosphatidylethanolamine (ditetradecanoyl, n-C14:0) + Diphosphate  (cytosol)

59. Lysophospholipase L2 (2-acylglycerophosphotidate, n-C16:0), EC 3.1.1.5
   2-hexadecanoyl-sn-glycerol 3-phosphate + H2O -> Glycerol 3-phosphate + 2 H+ + Hexadecanoate (n-C16:0)  (cytosol)
   Genes: WP_052041804.1

60. Lysophospholipase L2 (2-acylglycerophosphotidate, n-C16:1)
   2-hexadec-9-enoyl-sn-glycerol 3-phosphate + H2O -> Glycerol 3-phosphate + 2 H+ + Hexadecenoate (n-C16:1)  (cytosol)
   Genes: WP_052041804.1

61. 2-acyl-glycerophospho-ethanolamine acyltransferase (n-C16:1)
   2-Acyl-sn-glycero-3-phosphoethanolamine (n-C16:1) + ATP + Hexadecenoate (n-C16:1) -> AMP + Phosphatidylethanolamine (dihexadec-9enoyl, n-C16:1) + Diphosphate  (cytosol)

62. Lysophospholipase L2 (2-acylglycerophosphotidate, n-C18:0), EC 3.1.1.5
   2-octadecanoyl-sn-glycerol 3-phosphate + H2O -> Glycerol 3-phosphate + 2 H+ + Octadecanoate (n-C18:0)  (cytosol)
   Genes: WP_052041804.1

63. Lysophospholipase L2 (2-acylglycerophosphotidate, n-C18:1)
   2-octadec-11-enoyl-sn-glycerol 3-phosphate + H2O -> Glycerol 3-phosphate + 2 H+ + Octadecenoate (n-C18:1)  (cytosol)
   Genes: WP_052041804.1

64. 2-acyl-glycerophospho-ethanolamine acyltransferase (n-C18:1)
   2-Acyl-sn-glycero-3-phosphoethanolamine (n-C18:1) + ATP + Octadecenoate (n-C18:1) -> AMP + Phosphatidylethanolamine (dioctadec-11-enoyl, n-C18:1) + Diphosphate  (cytosol)

65. Lysophospholipase L2 (2-acylglycerophosphoethanolamine, n-C14:1)
   2-Acyl-sn-glycero-3-phosphoethanolamine (n-C14:1) + H2O -> Sn-Glycero-3-phosphoethanolamine + H+ + Tetradecenoate (n-C14:1)  (cytosol)
   Genes: WP_052041804.1

66. Glycerophosphodiester phosphodiesterase (Glycerophosphoethanolamine), EC 3.1.4.46
   Sn-Glycero-3-phosphoethanolamine + H2O -> Ethanolamine + Glycerol 3-phosphate + H+  (cytosol)
   Genes: WP_036716639.1

67. 2-acyl-glycerophospho-ethanolamine acyltransferase (n-C14:1)
   2-Acyl-sn-glycero-3-phosphoethanolamine (n-C14:1) + ATP + Tetradecenoate (n-C14:1) -> AMP + Phosphatidylethanolamine (ditetradec-7-enoyl, n-C14:1) + Diphosphate  (cytosol)

68. Lysophospholipase L2 (2-acylglycerophosphoethanolamine, n-C16:0), EC 3.1.1.5
   2-Acyl-sn-glycero-3-phosphoethanolamine (n-C16:0) + H2O -> Sn-Glycero-3-phosphoethanolamine + H+ + Hexadecanoate (n-C16:0)  (cytosol)
   Genes: WP_052041804.1

69. Lysophospholipase L2 (2-acylglycerophosphoethanolamine, n-C18:0), EC 3.1.1.5
   2-Acyl-sn-glycero-3-phosphoethanolamine (n-C18:0) + H2O -> Sn-Glycero-3-phosphoethanolamine + H+ + Octadecanoate (n-C18:0)  (cytosol)
   Genes: WP_052041804.1

70. Phosphatidylglycerol phosphate phosphatase (periplasm, n-C14:0), EC 3.1.3.27
   H2O + Phosphatidylglycerophosphate (didodecanoyl, n-C12:0) -> Phosphatidylglycerol (didodecanoyl, n-C12:0) + Phosphate  (periplasm)
   Genes: WP_036715992.1

71. Cardiolipin synthase (periplasmic, n-C12:0)
   2 Phosphatidylglycerol (didodecanoyl, n-C12:0) <-> Cardiolipin (tetradodecanoyl, n-C12:0) + Glycerol  (periplasm)
   Genes: WP_036717476.1 or WP_036720990.1

72. Cardiolipin hydrolase (periplasm, n-C12:0)
   Cardiolipin (tetradodecanoyl, n-C12:0) + H2O -> H+ + 1,2-didodecanoyl-sn-glycerol 3-phosphate + Phosphatidylglycerol (didodecanoyl, n-C12:0)  (periplasm)

73. Phospholipase A2 (phosphatidate, n-C12:0) (periplasm), EC 3.1.1.4
   H2O + 1,2-didodecanoyl-sn-glycerol 3-phosphate -> 1-dodecanoyl-sn-glycerol 3-phosphate + Dodecanoate (n-C12:0) + H+  (periplasm)

74. Lysophospholipase L1 (2-acylglycerophosphotidate, n-C12:0) (periplasm), EC 3.1.1.5
   1-dodecanoyl-sn-glycerol 3-phosphate + H2O -> Dodecanoate (n-C12:0) + Glycerol 3-phosphate + H+  (periplasm)

75. Cardiolipin synthase (periplasmic, n-C14:0)
   2 Phosphatidylglycerol (ditetradecanoyl, n-C14:0) <-> Cardiolipin (tetratetradecanoyl, n-C14:0) + Glycerol  (periplasm)
   Genes: WP_036717476.1 or WP_036720990.1

76. Cardiolipin hydrolase (periplasm, n-C14:0)
   Cardiolipin (tetratetradecanoyl, n-C14:0) + H2O -> H+ + 1,2-ditetradecanoyl-sn-glycerol 3-phosphate + Phosphatidylglycerol (ditetradecanoyl, n-C14:0)  (periplasm)

77. Phospholipase A1 (phosphatidate, n-C14:0) (periplasm), EC 3.1.1.32
   H2O + 1,2-ditetradecanoyl-sn-glycerol 3-phosphate -> 2-tetradecanoyl-sn-glycerol 3-phosphate + Tetradecanoate (n-C14:0)  (periplasm)

78. Cardiolipin synthase (periplasmic, n-C14:1)
   2 Phosphatidylglycerol (ditetradec-7-enoyl, n-C14:1) <-> Cardiolipin (tetratetradec-7-enoyl, n-C14:1) + Glycerol  (periplasm)
   Genes: WP_036717476.1 or WP_036720990.1

79. Cardiolipin hydrolase (periplasm, n-C14:1)
   Cardiolipin (tetratetradec-7-enoyl, n-C14:1) + H2O -> H+ + 1,2-ditetradec-7-enoyl-sn-glycerol 3-phosphate + Phosphatidylglycerol (ditetradec-7-enoyl, n-C14:1)  (periplasm)

80. Phospholipase A2 (phosphatidate, n-C14:1) (periplasm), EC 3.1.1.4
   H2O + 1,2-ditetradec-7-enoyl-sn-glycerol 3-phosphate -> 1-tetradec-7-enoyl-sn-glycerol 3-phosphate + H+ + Tetradecenoate (n-C14:1)  (periplasm)

81. Lysophospholipase L1 (2-acylglycerophosphotidate, n-C14:1) (periplasm), EC 3.1.1.5
   1-tetradec-7-enoyl-sn-glycerol 3-phosphate + H2O -> Glycerol 3-phosphate + H+ + Tetradecenoate (n-C14:1)  (periplasm)

82. Cardiolipin synthase (periplasmic, n-C16:0)
   2 Phosphatidylglycerol (dihexadecanoyl, n-C16:0) <-> Cardiolipin (tetrahexadecanoyl, n-C16:0) + Glycerol  (periplasm)
   Genes: WP_036717476.1 or WP_036720990.1

83. Cardiolipin hydrolase (periplasm, n-C16:0)
   Cardiolipin (tetrahexadecanoyl, n-C16:0) + H2O -> H+ + 1,2-dihexadecanoyl-sn-glycerol 3-phosphate + Phosphatidylglycerol (dihexadecanoyl, n-C16:0)  (periplasm)

84. Phosphatidate phosphatase (periplasmic, n-C16:0), EC 3.1.3.4
   H2O + 1,2-dihexadecanoyl-sn-glycerol 3-phosphate -> 1,2-Diacyl-sn-glycerol (dihexadecanoyl, n-C16:0) + Phosphate  (periplasm)

85. Phospholipase A1 (phosphatidate, n-C16:0) (periplasm), EC 3.1.1.32
   H2O + 1,2-dihexadecanoyl-sn-glycerol 3-phosphate -> 2-hexadecanoyl-sn-glycerol 3-phosphate + Hexadecanoate (n-C16:0)  (periplasm)

86. Cardiolipin synthase (periplasmic, n-C16:1)
   2 Phosphatidylglycerol (dihexadec-9-enoyl, n-C16:1) <-> Cardiolipin (tetrahexadec-9-enoyl, n-C16:1) + Glycerol  (periplasm)
   Genes: WP_036717476.1 or WP_036720990.1

87. Cardiolipin hydrolase (periplasm, n-C16:1)
   Cardiolipin (tetrahexadec-9-enoyl, n-C16:1) + H2O -> H+ + 1,2-dihexadec-9-enoyl-sn-glycerol 3-phosphate + Phosphatidylglycerol (dihexadec-9-enoyl, n-C16:1)  (periplasm)

88. Phospholipase A1 (phosphatidate, n-C16:1) (periplasm)
   H2O + 1,2-dihexadec-9-enoyl-sn-glycerol 3-phosphate -> 2-hexadec-9-enoyl-sn-glycerol 3-phosphate + Hexadecenoate (n-C16:1)  (periplasm)

89. Cardiolipin synthase (periplasmic, n-C18:0)
   2 Phosphatidylglycerol (dioctadecanoyl, n-C18:0) <-> Cardiolipin (tetraoctadecanoyl, n-C18:0) + Glycerol  (periplasm)
   Genes: WP_036717476.1 or WP_036720990.1

90. Cardiolipin hydrolase (periplasm, n-C18:0)
   Cardiolipin (tetraoctadecanoyl, n-C18:0) + H2O -> H+ + 1,2-dioctadecanoyl-sn-glycerol 3-phosphate + Phosphatidylglycerol (dioctadecanoyl, n-C18:0)  (periplasm)

91. Phosphatidate phosphatase (periplasmic, n-C18:0)
   H2O + 1,2-dioctadecanoyl-sn-glycerol 3-phosphate -> 1,2-Diacyl-sn-glycerol (dioctadecanoyl, n-C18:0) + Phosphate  (periplasm)

92. Phospholipase A1 (phosphatidate, n-C18:0) (periplasm), EC 3.1.1.32
   H2O + 1,2-dioctadecanoyl-sn-glycerol 3-phosphate -> 2-octadecanoyl-sn-glycerol 3-phosphate + Octadecanoate (n-C18:0)  (periplasm)

93. Cardiolipin synthase (periplasmic, n-C18:1)
   2 Phosphatidylglycerol (dioctadec-11-enoyl, n-C18:1) <-> Cardiolipin (tetraoctadec-11-enoyl, n-C18:1) + Glycerol  (periplasm)
   Genes: WP_036717476.1 or WP_036720990.1

94. Cardiolipin hydrolase (periplasm, n-C18:1)
   Cardiolipin (tetraoctadec-11-enoyl, n-C18:1) + H2O -> H+ + 1,2-dioctadec-11-enoyl-sn-glycerol 3-phosphate + Phosphatidylglycerol (dioctadec-11-enoyl, n-C18:1)  (periplasm)

95. Phosphatidate phosphatase (periplasmic, n-C18:1)
   H2O + 1,2-dioctadec-11-enoyl-sn-glycerol 3-phosphate -> 1,2-Diacyl-sn-glycerol (dioctadec-11-enoyl, n-C18:1) + Phosphate  (periplasm)

96. Phospholipase A1 (phosphatidate, n-C18:1) (periplasm)
   H2O + 1,2-dioctadec-11-enoyl-sn-glycerol 3-phosphate -> 2-octadec-11-enoyl-sn-glycerol 3-phosphate + Octadecenoate (n-C18:1)  (periplasm)

97. Phosphatidylglycerol phosphate phosphatase (periplasm, n-C14:0)
   H2O + Phosphatidylglycerophosphate (ditetradecanoyl, n-C14:0) -> Phosphatidylglycerol (ditetradecanoyl, n-C14:0) + Phosphate  (periplasm)
   Genes: WP_036715992.1

98. Phosphatidylglycerol phosphate phosphatase (periplasm, n-C14:1)
   H2O + Phosphatidylglycerophosphate (ditetradec-7-enoyl, n-C14:1) -> Phosphatidylglycerol (ditetradec-7-enoyl, n-C14:1) + Phosphate  (periplasm)
   Genes: WP_036715992.1

99. Phosphatidylglycerol phosphate phosphatase (periplasm, n-C16:0), EC 3.1.3.27
   H2O + Phosphatidylglycerophosphate (dihexadecanoyl, n-C16:0) -> Phosphatidylglycerol (dihexadecanoyl, n-C16:0) + Phosphate  (periplasm)
   Genes: WP_036715992.1

100. Phosphatidylglycerol phosphate phosphatase (periplasm, n-C16:1), EC 3.1.3.27
   H2O + Phosphatidylglycerophosphate (dihexadec-9-enoyl, n-C16:1) -> Phosphatidylglycerol (dihexadec-9-enoyl, n-C16:1) + Phosphate  (periplasm)
   Genes: WP_036715992.1

101. Phosphatidylglycerol phosphate phosphatase (periplasm, n-C18:0), EC 3.1.3.27
   H2O + Phosphatidylglycerophosphate (dioctadecanoyl, n-C18:0) -> Phosphatidylglycerol (dioctadecanoyl, n-C18:0) + Phosphate  (periplasm)
   Genes: WP_036715992.1

102. Phosphatidylglycerol phosphate phosphatase (periplasm, n-C18:1), EC 3.1.3.27
   H2O + Phosphatidylglycerophosphate (dioctadec-11-enoyl, n-C18:1) -> Phosphatidylglycerol (dioctadec-11-enoyl, n-C18:1) + Phosphate  (periplasm)
   Genes: WP_036715992.1

103. Phospholipase A1 (phosphatidylethanolamine, n-C14:0) (periplasm)
   H2O + Phosphatidylethanolamine (ditetradecanoyl, n-C14:0) -> 2-Acyl-sn-glycero-3-phosphoethanolamine (n-C14:0) + H+ + Tetradecanoate (n-C14:0)  (periplasm)

104. Phospholipase A1 (phosphatidylethanolamine, n-C14:1) (periplasm)
   H2O + Phosphatidylethanolamine (ditetradec-7-enoyl, n-C14:1) -> 2-Acyl-sn-glycero-3-phosphoethanolamine (n-C14:1) + H+ + Tetradecenoate (n-C14:1)  (periplasm)

105. Phospholipase A1 (phosphatidylethanolamine, n-C16:0) (periplasm), EC 3.1.1.32
   H2O + Phosphatidylethanolamine (dihexadecanoyl, n-C16:0) -> 2-Acyl-sn-glycero-3-phosphoethanolamine (n-C16:0) + H+ + Hexadecanoate (n-C16:0)  (periplasm)

106. Phospholipase A1 (phosphatidylethanolamine, n-C16:1) (periplasm)
   H2O + Phosphatidylethanolamine (dihexadec-9enoyl, n-C16:1) -> 2-Acyl-sn-glycero-3-phosphoethanolamine (n-C16:1) + H+ + Hexadecenoate (n-C16:1)  (periplasm)

107. Phospholipase A1 (phosphatidylethanolamine, n-C18:0) (periplasm), EC 3.1.1.32
   H2O + Phosphatidylethanolamine (dioctadecanoyl, n-C18:0) -> 2-Acyl-sn-glycero-3-phosphoethanolamine (n-C18:0) + H+ + Octadecanoate (n-C18:0)  (periplasm)

108. Phospholipase A1 (phosphatidylethanolamine, n-C18:1) (periplasm)
   H2O + Phosphatidylethanolamine (dioctadec-11-enoyl, n-C18:1) -> 2-Acyl-sn-glycero-3-phosphoethanolamine (n-C18:1) + H+ + Octadecenoate (n-C18:1)  (periplasm)

109. Phospholipase A2 (phosphatidylethanolamine, n-C12:0) (periplasm)
   H2O + Phosphatidylethanolamine (didodecanoyl, n-C12:0) -> 1-Acyl-sn-glycero-3-phosphoethanolamine (n-C12:0) + Dodecanoate (n-C12:0) + H+  (periplasm)

110. Lysophospholipase L1 (2-acylglycerophosphoethanolamine, n-C12:0) (periplasm)
   1-Acyl-sn-glycero-3-phosphoethanolamine (n-C12:0) + H2O -> Dodecanoate (n-C12:0) + Sn-Glycero-3-phosphoethanolamine + H+  (periplasm)

111. Sulfite reductase
   5 H+ + 3 NADH + Sulfite -> 3 H2O + Hydrogen sulfide + 3 NAD+  (cytosol)

Subsystem: Glycerophospholipid metabolism